# Biosynthesis of various plant secondary metabolites - Nitrospira moscoviensis
KEGG pathway nmv00999
Organism: Nitrospira moscoviensis (Prokaryotes > Bacteria > Nitrospirota > Nitrospira)
Projected from a reference pathway through KEGG orthologs, so not all of it need apply to this organism.
Class: Metabolism > Biosynthesis of other secondary metabolites

Reactions:
L-Methionine => S-Adenosyl-L-methionine. Orthophosphate + Diphosphate + S-Adenosyl-L-methionine <=> ATP + L-Methionine + H2O (R00177, EC 2.5.1.6). Catalysed by S-adenosylmethionine synthetase: metK (NITMOv2_0704).
3-Dehydroshikimate => 3,5-Dehydroshikimate. 3-Dehydroshikimate + NADP+ <=> 3,5-Dehydroshikimate + NADPH + H+ (R12885, EC 1.1.1.25). Catalysed by shikimate dehydrogenase: aroE (NITMOv2_0379).

Compounds on the reference map, across all species:
S-Adenosyl-L-methionine; Acetyl-CoA; Oxaloacetate; L-Aspartate; L-Methionine; Phosphoenolpyruvate; L-Tryptophan; L-Phenylalanine; L-Tyrosine; Malonyl-CoA; Anthranilate; Agmatine; p-Coumaroyl-CoA; Chorismate; Prephenate; Caffeoyl-CoA; Geranylgeranyl diphosphate; Feruloyl-CoA; trans-Cinnamate; trans,trans-Farnesyl diphosphate; Indole; Shikimate; Coniferyl alcohol; Squalene; Bergaptol; Xanthotoxol; (S)-2,3-Epoxysqualene; 1-O-Galloyl-beta-D-glucose; 3-(2-Hydroxyphenyl)propanoate; Gallate; Scopolin; Bergapten; Scopoletin; trans-2-Hydroxycinnamate; Xanthotoxin; Isopimpinellin; Dihydrocoumarin; 3-Dehydroshikimate; 5-Hydroxyxanthotoxin; Indoleglycerol phosphate; p-Coumaroylagmatine; Pentagalloylglucose; DIMBOA-glucoside; trans-beta-D-Glucosyl-2-hydroxycinnamate; Nicotianamine; (+)-Pinoresinol; cis-2-Hydroxycinnamate; cis-beta-D-Glucosyl-2-hydroxycinnamate; Coumarin; Zeaxanthin; Dronabinol; Cannabidiol; Gramine; Hordatine A; Hordatine B; Crocetin; Crocin; beta-Amyrin; Echinocystic acid; Ginsenoside Rg1; Quillaic acid; Angelicin; Esculetin; Fraxetin; Marmesin; Psoralen; Scoparone; Umbelliferone; Deoxypodophyllotoxin; Dihydroanhydropodorhizol; Lariciresinol; Matairesinol; Cannabidiolic acid; Podophyllotoxin; 3-Hydroxyindolin-2-one; Indolin-2-one; 2'-Deoxymugineic acid; 3''-Deamino-3''-oxonicotianamine; Mugineic acid; 3-Epihydroxymugineic acid; 3-Epihydroxy-2'-deoxymugineic acid; HBOA; DIBOA; DIBOA-glucoside; Picrocrocin; Safranal; Oleanolic acid; trans-Crocetin (beta-D-glucosyl) (beta-D-gentibiosyl) ester; TRIBOA-glucoside; Isoscopoletin; Osthenol; Demethylsuberosin; Secoisolariciresinol; Feruloylagmatine; (+)-Columbianetin; Crocetin dialdehyde; (3S)-3-Hydroxycyclocitral; Dammarenediol-II; beta-D-Glucosyl crocetin; Bis(beta-D-glucosyl) crocetin; beta-D-Gentiobiosyl crocetin; Cannabigerolate; 3,5,7-Trioxododecanoyl-CoA; 2,4-Dihydroxy-6-pentylbenzoate; (-)-Lariciresinol; (-)-Pinoresinol; (+)-Secoisolariciresinol; Ginsenoside Rb1; Protopanaxadiol; Protopanaxatriol; Ginsenoside Rd; Ginsenoside Rg3; Ginsenoside F2; Ginsenoside F1; beta-Citraurin; Bursehernin; (-)-5'-Demethylyatein; Pluviatolide; 6-Hydroxyferuloyl-CoA; 3-(Aminomethyl)indole; (1H-Indol-3-yl)-N-methylmethanamine; Delta9-Tetrahydrocannabinolate; Sideretin; 2,4-Dihydroxycinnamoyl-CoA; Ginsenoside C-K; (20S)-Ginsenoside Rh2; Ginsenoside Rh1; Bergamottin; Epoxybergamottin; 6',7'-Dihydroxybergamottin; 3,5-Dehydroshikimate; 5,8-Dihydroxypsoralen; 8-Hydroxybergapten; 6,7,8-Trihydroxycoumarin; Quillaic acid 3-O-beta-D-glucuronide; Quillaic acid 3-O-beta-D-galactosyl-1,2-beta-D-glucuronide; Quillaic acid 3-O-beta-D-xylosyl-1,3-(beta-D-galactosyl-1,2)-beta-D-glucuronide; Quillaic acid 3-O-alpha-L-rhamnosyl-1,3-(beta-D-galactosyl-1,2)-beta-D-glucuronide; Quillaic acid 3-O-beta-D-xylosyl-1,3-(beta-D-galactosyl-1,2)-beta-D-glucuronide-28-O-beta-D-fucoside; Quillaic acid 3-O-alpha-L-rhamnosyl-1,3-(beta-D-galactosyl-1,2)-beta-D-glucuronide-28-O-beta-D-fucoside; Quillaic acid 3-O-beta-D-xylosyl-1,3-(beta-D-galactosyl-1,2)-beta-D-glucuronide-28-O-alpha-L-rhamnosyl-1,2-beta-D-fucoside; Quillaic acid 3-O-alpha-L-rhamnosyl-1,3-(beta-D-galactosyl-1,2)-beta-D-glucuronide-28-O-alpha-L-rhamnosyl-1,2-beta-D-fucoside; Quillaic acid 3-O-beta-D-xylosyl-1,3-(beta-D-galactosyl-1,2)-beta-D-glucuronide-28-O-beta-D-xylosyl-1,4-alpha-L-rhamnosyl-1,2-beta-D-fucoside; Quillaic acid 3-O-alpha-L-rhamnosyl-1,3-(beta-D-galactosyl-1,2)-beta-D-glucuronide-28-O-beta-D-xylosyl-1,4-alpha-L-rhamnosyl-1,2-beta-D-fucoside; Quillaic acid 3-O-beta-D-xylosyl-1,3-(beta-D-galactosyl-1,2)-beta-D-glucuronide-28-O-beta-D-xylosyl-1,3-beta-D-xylosyl-1,4-alpha-L-rhamnosyl-1,2-beta-D-fucoside; Quillaic acid 3-O-alpha-L-rhamnosyl-1,3-(beta-D-galactosyl-1,2)-beta-D-glucuronide-28-O-beta-D-xylosyl-1,3-beta-D-xylosyl-1,4-alpha-L-rhamnosyl-1,2-beta-D-fucoside; Quillaic acid 3-O-beta-D-xylosyl-1,3-(beta-D-galactosyl-1,2)-beta-D-glucuronide-28-O-beta-D-apiosyl-1,3-beta-D-xylosyl-1,4-alpha-L-rhamnosyl-1,2-beta-D-fucoside; Quillaic acid 3-O-alpha-L-rhamnosyl-1,3-(beta-D-galactosyl-1,2)-beta-D-glucuronide-28-O-beta-D-apiosyl-1,3-beta-D-xylosyl-1,4-alpha-L-rhamnosyl-1,2-beta-D-fucoside; Quillaic acid 3-O-beta-D-xylosyl-1,3-(beta-D-galactosyl-1,2)-beta-D-glucuronide 28-O-beta-D-apiosyl-1,3-beta-D-xylosyl-1,4-(beta-D-glucosyl-1,3)-alpha-L-rhamnosyl-1,2-(alpha-L-rhamnosyl-1,3)-4-O-acetyl-beta-D-fucoside

Related pathways:
Glycolysis / Gluconeogenesis; Citrate cycle (TCA cycle); Cysteine and methionine metabolism; Phenylalanine, tyrosine and tryptophan biosynthesis; Terpenoid backbone biosynthesis
